L-arginine degradation via ADI pathway in Staphylococcus argenteus

Class: Amino-acid degradation. Proteins placed by automatic annotation (unreviewed entries).

Sub-pathway: carbamoyl phosphate from L-arginine
Step 1 of 2: arginine deiminase (EC 3.5.3.6). Genes: arcA (BN1326_150151, A0A7U7PX74)
  L-arginine + H2O = L-citrulline + NH4(+) [RHEA:19597]
